Organism: Bacteroides coprosuis DSM 18011. Proteins placed by automatic annotation (unreviewed entries).

Sub-pathway: protoporphyrinogen-IX from coproporphyrinogen-III (AdoMet route)
Step 1 of 1: coproporphyrinogen dehydrogenase (EC 1.3.98.3). Genes: Bcop_1002 (F3ZUP4)
  coproporphyrinogen III + 2 S-adenosyl-L-methionine = protoporphyrinogen IX + 2 5'-deoxyadenosine + 2 L-methionine + 2 CO2 [RHEA:15425]

Pathway: protoporphyrin-IX biosynthesis (porphyrin-containing compound metabolism) in Bacteroides coprosuis DSM 18011.
